Organism: Setaria italica
Source: MapMan bin assignment (PLAZA 5.0)

Genes assigned to this bin (1):
- Seita.3G051600

MapMan bin: Chromatin organisation > post-translational histone modification > histone lysine methylation > histone methylation reader activities > histone H3K9 methylation reader (AGDP1)
Identifier: 12.3.3.9.1
Parent bin: Chromatin organisation > post-translational histone modification > histone lysine methylation > histone methylation reader activities
